A KEGG organism pathway
Organism: Falco cherrug (Saker falcon) (Eukaryotes > Animals > Birds > Falconiformes)
Derived from the reference map by orthology, which does not show that the pathway is active here.

[Reaction sequence 1]
Step 1: sn-Glycerol 3-phosphate => 1-Acyl-sn-glycerol 3-phosphate. sn-Glycerol 3-phosphate + Acyl-CoA <=> 1-Acyl-sn-glycerol 3-phosphate + CoA (R00851, EC 2.3.1.15). Catalysed by glycerol-3-phosphate O-acyltransferase 1/2: GPAT2 (102049983), GPAM (102047984); glycerol-3-phosphate O-acyltransferase 3/4: GPAT3 (102055839), 102055674, GPAT4 (102054506).
Step 2: 1-Acyl-sn-glycerol 3-phosphate => Phosphatidate. Phosphatidate + CoA <=> 1-Acyl-sn-glycerol 3-phosphate + Acyl-CoA (R02241, EC 2.3.1.51). Catalysed by lysophosphatidate acyltransferase: 102045862, 102059459, AGPAT2 (102054404); lysocardiolipin and lysophospholipid acyltransferase: LCLAT1 (102053273); lysophospholipid acyltransferase 1/2: MBOAT1 (102045950), MBOAT2 (102055401); lysophosphatidic acid acyltransferase / lysophosphatidylinositol acyltransferase: AGPAT3 (102052037), AGPAT4 (102056623); lysophosphatidiate acyltransferase: AGPAT5 (102052320).
Step 3: Phosphatidate => 1,2-Diacyl-sn-glycerol. Phosphatidate + H2O <=> 1,2-Diacyl-sn-glycerol + Orthophosphate (R02239, EC 3.1.3.4). Catalysed by phospholipid phosphatase: PLPP1 (102053348), PLPP2 (102049436), PLPP3 (102049189); phosphatidate phosphatase LPIN: LPIN2 (102050570), LPIN1 (102054603), LPIN3 (102056955); diacylglycerol diphosphate phosphatase / phosphatidate phosphatase: PLPP5 (102055711), PLPP4 (102059525).
Step 4: 1,2-Diacyl-sn-glycerol => Triacylglycerol. Triacylglycerol + CoA <=> 1,2-Diacyl-sn-glycerol + Acyl-CoA (R02251, EC 2.3.1.20). Catalysed by diacylglycerol O-acyltransferase 1: DGAT1 (106631435); diacylglycerol O-acyltransferase 2: DGAT2 (102055207), 102057990.

[Reaction sequence 2]
Step 1: Triacylglycerol => 1,2-Diacyl-sn-glycerol. Triacylglycerol + H2O <=> 1,2-Diacyl-sn-glycerol + Fatty acid (R02250, EC 3.1.1.3). Catalysed by bile salt-stimulated lipase: CEL (102056966); pancreatic triacylglycerol lipase: 102060268; pancreatic lipase-related protein 3: 102051552, 102051721; patatin-like phospholipase domain-containing protein 2: PNPLA2 (102059870), 102055351; hepatic triacylglycerol lipase: LIPC (102054838); endothelial lipase: LIPG (102048826).
Step 2: 1,2-Diacyl-sn-glycerol => 1-Acylglycerol. 1,2-Diacyl-sn-glycerol + H2O <=> 1-Acylglycerol + Fatty acid (R02687, EC 3.1.1.3). Catalysed by bile salt-stimulated lipase: CEL; pancreatic triacylglycerol lipase: 102060268; pancreatic lipase-related protein 3: 102051552, 102051721; patatin-like phospholipase domain-containing protein 2: PNPLA2, 102055351; hepatic triacylglycerol lipase: LIPC; endothelial lipase: LIPG.
Step 3: 1-Acylglycerol => Glycerol. 1-Acylglycerol + H2O <=> Glycerol + Fatty acid (R01351, EC 3.1.1.23). Catalysed by acylglycerol lipase: MGLL (102057776).

[Further reactions]
  Glycerol => sn-Glycerol 3-phosphate. ATP + Glycerol <=> ADP + sn-Glycerol 3-phosphate (R00847, EC 2.7.1.30). Catalysed by glycerol kinase: GK (102051459).
  1-Acylglycerol => 1-Acyl-sn-glycerol 3-phosphate. ATP + 1-Acylglycerol <=> ADP + 1-Acyl-sn-glycerol 3-phosphate (R02757, EC 2.7.1.94). Catalysed by acylglycerol kinase: AGK (102054219).
  1-Acylglycerol => 1,2-Diacyl-sn-glycerol. Acyl-CoA + 1-Acylglycerol <=> CoA + 1,2-Diacyl-sn-glycerol (R03755, EC 2.3.1.22). Catalysed by 2-acylglycerol O-acyltransferase 2: MOGAT2 (102051941); 2-acylglycerol O-acyltransferase 1: MOGAT1 (102055779).
  1,2-Diacyl-sn-glycerol => Phosphatidate. ATP + 1,2-Diacyl-sn-glycerol <=> ADP + Phosphatidate (R02240, EC 2.7.1.107). Catalysed by diacylglycerol kinase (ATP): DGKI (102054393), DGKH (102051006), DGKQ (102047152), 102052029, DGKZ (102058088), DGKD (102047586), 102046769, DGKE (102051712), DGKB (102046909).
  Digalactosyl-diacylglycerol => 1,2-Diacyl-3-beta-D-galactosyl-sn-glycerol. Digalactosyl-diacylglycerol + H2O <=> 1,2-Diacyl-3-beta-D-galactosyl-sn-glycerol + D-Galactose (R04470, EC 3.2.1.22). Catalysed by alpha-galactosidase: GLA (102046888).
  Triacylglycerol => Fatty acid + 1,2-Diacyl-sn-glycerol. Glycerol + Fatty acid <=> Triacylglycerol (R01350, EC 3.1.1.34). Catalysed by lipoprotein lipase: LPL (102046454).
  1-Acylglycerol => 1,2-Diacyl-sn-glycerol. 2,3-Dehydroacyl-CoA + 1-Acylglycerol <=> CoA + 1,2-Diacyl-sn-glycerol (R03756, EC 2.3.1.22). Catalysed by 2-acylglycerol O-acyltransferase 2: MOGAT2; 2-acylglycerol O-acyltransferase 1: MOGAT1.
  Glycerone => Glycerone phosphate. ATP + Glycerone <=> ADP + Glycerone phosphate (R01011, EC 2.7.1.29). Catalysed by triose/dihydroxyacetone kinase / FAD-AMP lyase (cyclizing): TKFC (102056266).
  Glycerol <=> D-Glyceraldehyde. Glycerol + NAD+ <=> D-Glyceraldehyde + NADH + H+ (R01036, EC 1.1.1.21). Catalysed by aldehyde reductase: 102053179.
  D-Glyceraldehyde <=> D-Glycerate. D-Glyceraldehyde + NAD+ + H2O <=> D-Glycerate + NADH + H+ (R01752, EC 1.2.1.3). Catalysed by aldehyde dehydrogenase (NAD+): ALDH2 (102047224), 102054398; aldehyde dehydrogenase family 9 member A1: ALDH9A1 (102058365); aldehyde dehydrogenase family 7 member A1: ALDH7A1 (102052577).
  D-Glycerate => 2-Phospho-D-glycerate. D-Glycerate + ATP <=> 2-Phospho-D-glycerate + ADP (R08572, EC 2.7.1.165). Catalysed by glycerate 2-kinase: GLYCTK (102057223).
  Glycerol <=> D-Glyceraldehyde. Glycerol + NADP+ <=> D-Glyceraldehyde + NADPH + H+ (R01041, EC 1.1.1.2, 1.1.1.21). Catalysed by alcohol dehydrogenase (NADP+): AKR1A1 (102058485); aldehyde reductase: 102053179.

Name of this pathway: Glycerolipid metabolism - Falco cherrug (Saker falcon)
KEGG pathway fch00561
Class: Metabolism > Lipid metabolism

[Modules complete in this genome]
  Acylglycerol degradation (M00098)
  Triacylglycerol biosynthesis (M00089)
